Protein lipoylation via endogenous pathway in Fischerella thermalis JSC-11

Class: Protein modification. Proteins placed by automatic annotation (unreviewed entries).

Sub-pathway: protein N(6)-(lipoyl)lysine from octanoyl-[acyl-carrier-protein]
Step 1 of 2: lipoyl(octanoyl) transferase (EC 2.3.1.181). Genes: lipB (FJSC11DRAFT_3439, G6FX40)
  octanoyl-[ACP] + L-lysyl-[protein] = N(6)-octanoyl-L-lysyl-[protein] + holo-[ACP] + H(+) [RHEA:17665]
Step 2 of 2: lipoyl synthase (EC 2.8.1.8). Genes: lipA (FJSC11DRAFT_3517, G6FXB8), lipA (FJSC11DRAFT_4290, G6FZJ1)
  [[Fe-S] cluster scaffold protein carrying a second [4Fe-4S](2+) cluster] + N(6)-octanoyl-L-lysyl-[protein] + 2 oxidized [2Fe-2S]-[ferredoxin] + 2 S-adenosyl-L-methionine + 4 H(+) = [[Fe-S] cluster scaffold protein] + N(6)-[(R)-dihydrolipoyl]-L-lysyl-[protein] + 4 Fe(3+) + 2 hydrogen sulfide + 2 5'-deoxyadenosine + 2 L-methionine + 2 reduced [2Fe-2S]-[ferredoxin] [RHEA:16585]
